LAX1: predicted functional interactions
Reactome functional interaction network. Organism: Homo sapiens.

- LAX1 has a predicted functional interaction (classifier score) with CD2 (0.89), CD247 (0.89), CD3E (0.90), CD3G (0.90), CD79A (0.88), CTLA4 (0.89), FCRL5 (0.91), IGHG2 (0.89), IGHM (0.89), IGHV1-18 (0.94), IGHV1-2 (0.91), IGHV1-24 (0.89), IGHV1-46 (0.92), IGHV1-69 (0.89), IGHV2-26 (0.89), IGHV2-5 (0.89), IGHV2-70 (0.89), IGHV3-11 (0.92), IGHV3-13 (0.89), IGHV3-15 (0.91), IGHV3-20 (0.89), IGHV3-21 (0.90), IGHV3-23 (0.90), IGHV3-33 (0.93), IGHV3-43 (0.89), IGHV3-48 (0.91), IGHV3-49 (0.89), IGHV3-53 (0.89), IGHV3-64 (0.89), IGHV3-66 (0.89), IGHV3-72 (0.89), IGHV3-74 (0.90), IGHV4-28 (0.91), IGHV4-34 (0.93), IGHV4-39 (0.90), IGHV4-4 (0.90), IGHV4-59 (0.91), IGHV5-51 (0.93), IGHV6-1 (0.91), IGKC (0.89), IGKV1-12 (0.90), IGKV1-16 (0.89), IGKV1-17 (0.91), IGKV1-27 (0.91), IGKV1-33 (0.90), IGKV1-5 (0.93), IGKV1-6 (0.89), IGKV1-8 (0.91), IGKV1-9 (0.89), IGKV1D-16 (0.88), IGKV2-24 (0.89), IGKV2-28 (0.89), IGKV2-30 (0.88), IGKV3-11 (0.93), IGKV3-15 (0.93), IGKV3-20 (0.90), IGKV3D-11 (0.90), IGKV3D-20 (0.90), IGKV4-1 (0.88), IGKV5-2 (0.89), IGLV1-36 (0.90), IGLV1-40 (0.91), IGLV1-44 (0.93), IGLV1-47 (0.91), IGLV1-51 (0.91), IGLV2-11 (0.91), IGLV2-14 (0.93), IGLV2-18 (0.88), IGLV2-23 (0.91), IGLV2-8 (0.93), IGLV3-1 (0.91), IGLV3-16 (0.89), IGLV3-19 (0.89), IGLV3-21 (0.89), IGLV4-69 (0.89), IGLV5-45 (0.90), IGLV7-43 (0.91), IGLV7-46 (0.90), IL2RG (0.89), ITK (0.89), JCHAIN (0.91), LY9 (0.89), MS4A1 (0.88), SH2D1A (0.89), SIRPG (0.89), SIT1 (0.91), SLAMF6 (0.91), SLAMF7 (0.91), THEMIS (0.92), TIGIT (0.89), TNFRSF17 (0.90), TRAT1 (0.90), TRAV3 (0.89), TRAV8-2 (0.89), TRAV8-4 (0.90), TRBV2 (0.90), TRBV20-1 (0.92), TRBV28 (0.91), TRBV29-1 (0.91), TRBV3-1 (0.88), TRBV5-1 (0.91).